L-isoleucine biosynthesis in Thermosulfuriphilus ammonigenes

Class: Amino-acid biosynthesis. Proteins placed by automatic annotation (unreviewed entries).

Sub-pathway: 2-oxobutanoate from pyruvate
Step 1 of 3: (R)-citramalate synthase (EC 2.3.3.21). Genes: G4V39_05980 (A0A6G7PWL2)
  pyruvate + acetyl-CoA + H2O = (3R)-citramalate + CoA + H(+) [RHEA:19045]

Sub-pathway: L-isoleucine from 2-oxobutanoate
Step 1 of 4: acetolactate synthase (EC 2.2.1.6). Genes: ilvB (G4V39_01245, A0A6G7PTN3), ilvN (G4V39_01250, A0A6G7PTY4)
  2 pyruvate + H(+) = (2S)-2-acetolactate + CO2 [RHEA:25249]
Step 2 of 4: ketol-acid reductoisomerase (NADP(+)) (EC 1.1.1.86); ketol-acid reductoisomerase [NAD(P)(+)] (EC 1.1.1.383). Genes: ilvC (G4V39_01255, A0A6G7PTK2)
  (2R)-2,3-dihydroxy-3-methylbutanoate + NADP(+) = (2S)-2-acetolactate + NADPH + H(+) [RHEA:22068]
  (2R,3R)-2,3-dihydroxy-3-methylpentanoate + NADP(+) = (S)-2-ethyl-2-hydroxy-3-oxobutanoate + NADPH + H(+) [RHEA:13493]
Step 3 of 4: dihydroxy-acid dehydratase (EC 4.2.1.9). Genes: ilvD (G4V39_06215, A0A6G7PWI7)
  (2R)-2,3-dihydroxy-3-methylbutanoate = 3-methyl-2-oxobutanoate + H2O [RHEA:24809]
  (2R,3R)-2,3-dihydroxy-3-methylpentanoate = (S)-3-methyl-2-oxopentanoate + H2O [RHEA:27694]
Step 4 of 4: branched-chain-amino-acid transaminase (EC 2.6.1.42). Genes: G4V39_00320 (A0A6G7PTP7)
  L-valine + 2-oxoglutarate = 3-methyl-2-oxobutanoate + L-glutamate [RHEA:24813]
  L-isoleucine + 2-oxoglutarate = (S)-3-methyl-2-oxopentanoate + L-glutamate [RHEA:24801]
  L-leucine + 2-oxoglutarate = 4-methyl-2-oxopentanoate + L-glutamate [RHEA:18321]
